A KEGG organism pathway
Organism: Streptomyces violaceus (Prokaryotes > Bacteria > Actinomycetota > Streptomyces)
Genes are placed on KEGG's reference pathway by orthology. The organism may not use every step.

[Reaction sequence 1]
(1) Propanoyl-CoA => (S)-Methylmalonyl-CoA. ATP + Propanoyl-CoA + HCO3- <=> ADP + Orthophosphate + (S)-Methylmalonyl-CoA (R01859, EC 6.4.1.3). Catalysed by propionyl-CoA carboxylase beta subunit: RI060_01885, RI060_15050; acetyl-CoA/propionyl-CoA/long-chain acyl-CoA carboxylase, biotin carboxylase, biotin carboxyl carrier protein: RI060_15075; acyl-CoA carboxylase epsilon subunit: RI060_15055.
(2) (S)-Methylmalonyl-CoA => (R)-Methylmalonyl-CoA. (R)-Methylmalonyl-CoA <=> (S)-Methylmalonyl-CoA (R02765, EC 5.1.99.1). Catalysed by methylmalonyl-CoA/ethylmalonyl-CoA epimerase: mce (RI060_12675).
(3) (R)-Methylmalonyl-CoA <=> Succinyl-CoA (R00833, EC 5.4.99.2). Catalysed by methylmalonyl-CoA mutase: RI060_08135, scpA (RI060_08140); methylmalonyl-CoA mutase, N-terminal domain: RI060_15335.

[Reaction sequence 2 (genes listed for only part of it)]
(1) Acetyl-CoA + Oxaloacetate <=> Citrate. Citrate + CoA <=> Acetyl-CoA + H2O + Oxaloacetate (R00351, EC 2.3.3.1). Catalysed by citrate synthase: RI060_23915, RI060_27225, RI060_10435, RI060_10440.
(2) Citrate <=> cis-Aconitate. Citrate <=> cis-Aconitate + H2O (R01325, EC 4.2.1.3). Catalysed by aconitate hydratase: acnA (RI060_09730).
(3) cis-Aconitate <=> Isocitrate. Isocitrate <=> cis-Aconitate + H2O (R01900, EC 4.2.1.3). Catalysed by aconitate hydratase: acnA.
(4) Isocitrate => Glyoxylate. Reaction R00479. No gene is listed for this step.
(5) Acetyl-CoA + Glyoxylate <=> (S)-Malate. (S)-Malate + CoA <=> Acetyl-CoA + H2O + Glyoxylate (R00472, EC 2.3.3.9). Catalysed by malate synthase: aceB (RI060_07915).
(6) (S)-Malate <=> Oxaloacetate. (S)-Malate + NAD+ <=> Oxaloacetate + NADH + H+ (R00342, EC 1.1.1.37). Catalysed by malate dehydrogenase: RI060_15600.

[Further reactions]
- Acetyl-CoA => Acetoacetyl-CoA. 2 Acetyl-CoA <=> CoA + Acetoacetyl-CoA (R00238, EC 2.3.1.16, 2.3.1.9). Catalysed by acetyl-CoA C-acetyltransferase: RI060_12670, RI060_17305, RI060_25340, RI060_29990, RI060_31895, RI060_39940, RI060_40560, RI060_03550, RI060_05915.
- (2S)-Ethylmalonyl-CoA <=> (2R)-Ethylmalonyl-CoA (R09979, EC 5.1.99.1). Catalysed by methylmalonyl-CoA/ethylmalonyl-CoA epimerase: mce.
- (2R)-Ethylmalonyl-CoA <=> (2S)-Methylsuccinyl-CoA (R09292, EC 5.4.99.63). Catalysed by ethylmalonyl-CoA mutase: RI060_07360.
- 2-Phosphoglycolate => Glycolate. 2-Phosphoglycolate + H2O <=> Glycolate + Orthophosphate (R01334, EC 3.1.3.18). Catalysed by phosphoglycolate phosphatase: RI060_23625.
- Glycolate + Oxygen <=> Glyoxylate + Hydrogen peroxide (R00475, EC 1.1.3.15). Catalysed by glycolate dehydrogenase FAD-linked subunit: RI060_26215, RI060_01770.
- Hydrogen peroxide => Oxygen. 2 Hydrogen peroxide <=> Oxygen + 2 H2O (R00009, EC 1.11.1.6). Catalysed by catalase: RI060_39105, RI060_08050.
- Glycine => L-Serine. 5,10-Methylenetetrahydrofolate + Glycine + H2O <=> Tetrahydrofolate + L-Serine (R00945, EC 2.1.2.1). Catalysed by glycine hydroxymethyltransferase: glyA (RI060_12845), RI060_15500, glyA (RI060_39040), glyA (RI060_12220).
- Hydroxypyruvate => D-Glycerate. D-Glycerate + NAD+ <=> Hydroxypyruvate + NADH + H+ (R01388, EC 1.1.1.81). Catalysed by glyoxylate/hydroxypyruvate/2-ketogluconate reductase: RI060_03280.
- Hydroxypyruvate => D-Glycerate. D-Glycerate + NADP+ <=> Hydroxypyruvate + NADPH + H+ (R01392, EC 1.1.1.79, 1.1.1.81). Catalysed by glyoxylate/hydroxypyruvate/2-ketogluconate reductase: RI060_03280.
- Glycine => Ammonia. Glycine + Tetrahydrofolate + NAD+ <=> 5,10-Methylenetetrahydrofolate + Ammonia + CO2 + NADH + H+ (R01221, EC 1.4.1.27). Catalysed by glycine cleavage system P protein (glycine dehydrogenase): gcvP (RI060_35675); dihydrolipoyl dehydrogenase: lpdA (RI060_30995), lpdA (RI060_08925); glycine cleavage system T protein (aminomethyltransferase): gcvT (RI060_12210); glycine cleavage system H protein: gcvH (RI060_12215).
- Glyoxylate => 2-Hydroxy-3-oxopropanoate. 2 Glyoxylate <=> 2-Hydroxy-3-oxopropanoate + CO2 (R00013, EC 4.1.1.47). Catalysed by tartronate-semialdehyde synthase: gcl (RI060_08065).
- Formate <=> CO2. Formate + NAD+ <=> H+ + CO2 + NADH (R00519, EC 1.17.1.9). Catalysed by formate dehydrogenase: RI060_42680; formate dehydrogenase subunit gamma: RI060_34020.
- 2-Oxoglutarate + Glyoxylate => 2-Hydroxy-3-oxoadipate. 2-Hydroxy-3-oxoadipate + CO2 <=> 2-Oxoglutarate + Glyoxylate (R00474, EC 2.2.1.5). Catalysed by multifunctional 2-oxoglutarate metabolism enzyme: RI060_13320.
- Glycolate <=> Glyoxylate. Glycolate + NADP+ <=> Glyoxylate + NADPH + H+ (R00465, EC 1.1.1.79). Catalysed by glyoxylate/hydroxypyruvate/2-ketogluconate reductase: RI060_03280.
- Glycolate => Glyoxylate. Glycolate + Acceptor <=> Glyoxylate + Reduced acceptor (R00476, EC 1.1.99.14). Catalysed by glycolate dehydrogenase FAD-linked subunit: RI060_26215, RI060_01770.
- L-Glutamate => L-Glutamine. ATP + L-Glutamate + Ammonia <=> ADP + Orthophosphate + L-Glutamine (R00253, EC 6.3.1.2). Catalysed by glutamine synthetase: glnA (RI060_30575), glnII (RI060_30695), glnA (RI060_30905), RI060_34400, RI060_41955, RI060_05485.
- Hydroxypyruvate <=> 2-Hydroxy-3-oxopropanoate (R01394, EC 5.3.1.22). Catalysed by hydroxypyruvate isomerase: RI060_42065, RI060_08040.
- D-Glycerate <=> 2-Hydroxy-3-oxopropanoate. D-Glycerate + NAD+ <=> 2-Hydroxy-3-oxopropanoate + NADH + H+ (R01745, EC 1.1.1.60). Catalysed by 2-hydroxy-3-oxopropionate reductase: RI060_08045.
- D-Glycerate <=> 2-Hydroxy-3-oxopropanoate. D-Glycerate + NADP+ <=> 2-Hydroxy-3-oxopropanoate + NADPH + H+ (R01747, EC 1.1.1.60). Catalysed by 2-hydroxy-3-oxopropionate reductase: RI060_08045.
- D-Glycerate => 2-Phospho-D-glycerate. D-Glycerate + ATP <=> 2-Phospho-D-glycerate + ADP (R08572, EC 2.7.1.165). Catalysed by glycerate 2-kinase: RI060_31210, RI060_07390.
- Acetate => Acetyl-CoA. ATP + Acetate + CoA <=> AMP + Diphosphate + Acetyl-CoA (R00235, EC 6.2.1.1). Catalysed by acetyl-CoA synthetase: acs (RI060_18780), RI060_08095.
- 4-Hydroxy-2-oxoglutarate <=> Pyruvate + Glyoxylate (R00470, EC 4.1.3.42). Catalysed by 2-dehydro-3-deoxyphosphogluconate aldolase / (4S)-4-hydroxy-2-oxoglutarate aldolase: eda (RI060_30180), RI060_39310, eda (RI060_10680).
- N-Formylderivatives => Formate. 10-Formyltetrahydrofolate + H2O <=> Formate + Tetrahydrofolate (R00944, EC 3.5.1.10). Catalysed by formyltetrahydrofolate deformylase: purU (RI060_23980), purU (RI060_39065).

[Compounds on the reference map, across all species]
Oxygen; CO2; Ammonia; Pyruvate; Acetyl-CoA; L-Glutamate; 2-Oxoglutarate; Hydrogen peroxide; Acetate; Oxaloacetate; Glycine; Succinate; Glyoxylate; Formate; L-Glutamine; L-Serine; Succinyl-CoA; Propanoyl-CoA; Glycerone phosphate; Butanoyl-CoA; (S)-Malate; Citrate; Glycolate; Hydroxypyruvate; 3-Phospho-D-glycerate; Oxalate; D-Glycerate; Glycolaldehyde; Isocitrate; Oxalyl-CoA; Acetoacetyl-CoA; cis-Aconitate; meso-Tartaric acid; 2-Phospho-D-glycerate; (S)-Methylmalonyl-CoA; Formyl-CoA; Crotonoyl-CoA; Pentanoyl-CoA; (R,R)-Tartaric acid; Dihydroxyfumarate; 2-Phosphoglycolate; 4-Hydroxy-2-oxoglutarate; 2-Hydroxy-3-oxopropanoate; D-Ribulose 1,5-bisphosphate; (R)-Methylmalonyl-CoA; Ethylene glycol; Mesaconate; 3-Ethylmalate; 3-Oxalomalate; 3-Propylmalate; Formyl phosphate; 2-Hydroxy-3-oxoadipate; 2-Hydroxy-3-oxosuccinate; trans-2,3-Epoxysuccinate; (R)-3-Hydroxybutanoyl-CoA; L-threo-3-Methylaspartate; L-Malyl-CoA; L-erythro-3-Methylmalyl-CoA; 2-Methylfumaryl-CoA; N-Formylderivatives; (2S)-Ethylmalonyl-CoA; (2S)-Methylsuccinyl-CoA; (2R)-Ethylmalonyl-CoA; D-Ribulose 1-phosphate

This pathway is Glyoxylate and dicarboxylate metabolism - Streptomyces violaceus.
KEGG pathway sjn00630
Class: Metabolism > Carbohydrate metabolism

[Modules complete in this genome]
- Propanoyl-CoA metabolism, propanoyl-CoA => succinyl-CoA (M00741)
- Glycine cleavage system (M00621)

[Related pathways]
- Glycolysis / Gluconeogenesis; Citrate cycle (TCA cycle); Pentose phosphate pathway; Ascorbate and aldarate metabolism; Fatty acid degradation; Purine metabolism; Alanine, aspartate and glutamate metabolism; Glycine, serine and threonine metabolism; Pyruvate metabolism; Carbon fixation by Calvin cycle; Vitamin B6 metabolism; Nitrogen metabolism
